7,8-dihydroneopterin triphosphate biosynthesis in Cryobacterium psychrotolerans

Class: Cofactor biosynthesis. Proteins placed by automatic annotation (unreviewed entries).

Sub-pathway: 7,8-dihydroneopterin triphosphate from GTP
Step 1 of 1: GTP cyclohydrolase I (EC 3.5.4.16). Genes: folE (SAMN05216282_10936, A0A1G9DH36)
  GTP + H2O = 7,8-dihydroneopterin 3'-triphosphate + formate + H(+) [RHEA:17473]
